UMP biosynthesis via de novo pathway in Nothoprocta pentlandii

Class: Pyrimidine metabolism. Proteins placed by automatic annotation (unreviewed entries).

Sub-pathway: orotate from (S)-dihydroorotate (quinone route)
Step 1 of 1: dihydroorotate dehydrogenase (quinone) (EC 1.3.5.2). Genes: Dhodh (NOTPEN_R01056, A0A7K7A2M5)
  (S)-dihydroorotate + a quinone = orotate + a quinol [RHEA:30187]

Sub-pathway: UMP from orotate
Step 2 of 2: orotidine-5'-phosphate decarboxylase (EC 4.1.1.23); orotate phosphoribosyltransferase (EC 2.4.2.10). Genes: Umps (NOTPEN_R13033, A0A7K6ZHY3)
  orotidine 5'-phosphate + H(+) = UMP + CO2 [RHEA:11596]
  orotidine 5'-phosphate + diphosphate = orotate + 5-phospho-alpha-D-ribose 1-diphosphate [RHEA:10380]
